Molybdopterin biosynthesis in Gemmatimonas phototrophica

Class: Cofactor biosynthesis. Proteins placed by automatic annotation (unreviewed entries).

Member: molybdopterin adenylyltransferase (EC 2.7.7.75). Genes: GEMMAAP_01620 (A0A143BPF5)
  molybdopterin + ATP + H(+) = adenylyl-molybdopterin + diphosphate [RHEA:31331]
Member: molybdopterin molybdotransferase (EC 2.10.1.1). Genes: GEMMAAP_12430 (A0A143BLB5)
  adenylyl-molybdopterin + molybdate = Mo-molybdopterin + AMP + H(+) [RHEA:35047]
Member: GTP 3',8-cyclase (EC 4.1.99.22). Genes: moaA (GEMMAAP_09050, A0A143BKC3)
  GTP + AH2 + S-adenosyl-L-methionine = (8S)-3',8-cyclo-7,8-dihydroguanosine 5'-triphosphate + 5'-deoxyadenosine + L-methionine + A + H(+) [RHEA:49576]
Member: cyclic pyranopterin monophosphate synthase (EC 4.6.1.17). Genes: moaC (GEMMAAP_11460, A0A145Q3U0)
  (8S)-3',8-cyclo-7,8-dihydroguanosine 5'-triphosphate = cyclic pyranopterin phosphate + diphosphate [RHEA:49580]
